Organism: Zea mays
Source: MapMan bin assignment (PLAZA 5.0)

Regulatory protein (1):
- LOC100286026 (uncharacterized LOC100286026)

Tethering factor (1):
LOC103627381

Regulatory protein (1):
LOC103633604

Regulatory ATPase (2):
LOC100193565 LOC100382060

Regulatory protein (2):
LOC100282813 LOC100286167

MapMan bin: Vesicle trafficking > post-Golgi trafficking > target membrane fusion > regulation
Identifier: 22.3.5.2
Parent bin: Vesicle trafficking > post-Golgi trafficking > target membrane fusion
Child terms with annotated genes: Vesicle trafficking > post-Golgi trafficking > target membrane fusion > regulation > regulatory protein (VPS45) (1); Vesicle trafficking > post-Golgi trafficking > target membrane fusion > regulation > tethering factor (TNO1) (1); Vesicle trafficking > post-Golgi trafficking > target membrane fusion > regulation > regulatory protein (TMS) (1); Vesicle trafficking > post-Golgi trafficking > target membrane fusion > regulation > regulatory ATPase (NSF/SEC18) (2); Vesicle trafficking > post-Golgi trafficking > target membrane fusion > regulation > regulatory protein (alpha-SNAP/SEC17) (2)
